Organism: Leptospira andrefontaineae. Proteins placed by automatic annotation (unreviewed entries).

Member: acyl phosphate:glycerol-3-phosphate acyltransferase (EC 2.3.1.275). Genes: plsY (EHO65_02750, A0A4R9HAL0)
  an acyl phosphate + sn-glycerol 3-phosphate = a 1-acyl-sn-glycero-3-phosphate + phosphate [RHEA:34075]
Member: phosphate acyltransferase (EC 2.3.1.274). Genes: plsX (EHO65_05335, A0A4R9H844)
  a fatty acyl-[ACP] + phosphate = an acyl phosphate + holo-[ACP] [RHEA:42292]

Pathway: phospholipid metabolism (lipid metabolism) in Leptospira andrefontaineae.
